Organism: Cucumis sativus
Source: PlantRegMap (part 2 of 2)
Method: promoter scan with the factor's binding motif, no further support

Genes with the motif in their promoter, continued:
Cucsa.185790, Cucsa.185830, Cucsa.185870, Cucsa.185930, Cucsa.186150, Cucsa.186170, Cucsa.186410, Cucsa.187210, Cucsa.187490, Cucsa.187500, Cucsa.188140, Cucsa.188390, Cucsa.188640, Cucsa.188900, Cucsa.189330, Cucsa.189500, Cucsa.191000, Cucsa.191200, Cucsa.191640, Cucsa.192090, Cucsa.192100, Cucsa.192150, Cucsa.192160, Cucsa.192220, Cucsa.192280,
Cucsa.192320, Cucsa.192370, Cucsa.192390, Cucsa.192410, Cucsa.192470, Cucsa.192490, Cucsa.192520, Cucsa.192570, Cucsa.192640, Cucsa.192690, Cucsa.192720, Cucsa.193020, Cucsa.193050, Cucsa.193060, Cucsa.193110, Cucsa.193230, Cucsa.193240, Cucsa.193250, Cucsa.193260, Cucsa.193300, Cucsa.193310, Cucsa.193370, Cucsa.193400, Cucsa.193430, Cucsa.193660,
Cucsa.193860, Cucsa.193870, Cucsa.193920, Cucsa.194020, Cucsa.194070, Cucsa.194260, Cucsa.194320, Cucsa.194400, Cucsa.195070, Cucsa.195130, Cucsa.195140, Cucsa.195160, Cucsa.195180, Cucsa.195190, Cucsa.195210, Cucsa.195760, Cucsa.195790, Cucsa.196200, Cucsa.196230, Cucsa.196240, Cucsa.196430, Cucsa.196450, Cucsa.196490, Cucsa.196500, Cucsa.196510,
Cucsa.196830, Cucsa.196890, Cucsa.197100, Cucsa.197190, Cucsa.197200, Cucsa.197210, Cucsa.197260, Cucsa.197310, Cucsa.197320, Cucsa.197390, Cucsa.197440, Cucsa.197460, Cucsa.197470, Cucsa.197560, Cucsa.197630, Cucsa.197650, Cucsa.197700, Cucsa.197710, Cucsa.197730, Cucsa.197870, Cucsa.197910, Cucsa.197940, Cucsa.197950, Cucsa.197960, Cucsa.198140,
Cucsa.198150, Cucsa.198180, Cucsa.198200, Cucsa.198250, Cucsa.198330, Cucsa.198410, Cucsa.198490, Cucsa.198530, Cucsa.198560, Cucsa.198740, Cucsa.198760, Cucsa.198820, Cucsa.198830, Cucsa.198840, Cucsa.198900, Cucsa.198910, Cucsa.198930, Cucsa.199030, Cucsa.199080, Cucsa.199810, Cucsa.199880, Cucsa.199890, Cucsa.199970, Cucsa.200010, Cucsa.200030,
Cucsa.200040, Cucsa.200050, Cucsa.200060, Cucsa.200140, Cucsa.200210, Cucsa.200260, Cucsa.200330, Cucsa.200370, Cucsa.200380, Cucsa.200410, Cucsa.200420, Cucsa.200460, Cucsa.201150, Cucsa.201160, Cucsa.201290, Cucsa.201320, Cucsa.201350, Cucsa.201360, Cucsa.201430, Cucsa.201470, Cucsa.201710, Cucsa.201750, Cucsa.201790, Cucsa.201860, Cucsa.201900,
Cucsa.202070, Cucsa.202170, Cucsa.202180, Cucsa.202210, Cucsa.202260, Cucsa.202290, Cucsa.202300, Cucsa.202430, Cucsa.202470, Cucsa.202490, Cucsa.202520, Cucsa.202580, Cucsa.202590, Cucsa.202790, Cucsa.203390, Cucsa.203600, Cucsa.204430, Cucsa.204830, Cucsa.204920, Cucsa.204990, Cucsa.205070, Cucsa.205090, Cucsa.205100, Cucsa.205120, Cucsa.205190,
Cucsa.205230, Cucsa.205240, Cucsa.205290, Cucsa.205310, Cucsa.205340, Cucsa.205350, Cucsa.205370, Cucsa.205470, Cucsa.205500, Cucsa.205520, Cucsa.205580, Cucsa.205590, Cucsa.205600, Cucsa.205610, Cucsa.205620, Cucsa.205640, Cucsa.205710, Cucsa.205720, Cucsa.206000, Cucsa.206200, Cucsa.206400, Cucsa.206600, Cucsa.206800, Cucsa.206810, Cucsa.206860,
Cucsa.207290, Cucsa.207320, Cucsa.207370, Cucsa.207390, Cucsa.207400, Cucsa.207430, Cucsa.207480, Cucsa.207630, Cucsa.207660, Cucsa.207730, Cucsa.209350, Cucsa.209370, Cucsa.209570, Cucsa.210980, Cucsa.211400, Cucsa.211600, Cucsa.211800, Cucsa.212000, Cucsa.212200, Cucsa.212290, Cucsa.212380, Cucsa.212440, Cucsa.212560, Cucsa.212650, Cucsa.212660,
Cucsa.212710, Cucsa.212740, Cucsa.212960, Cucsa.213060, Cucsa.213140, Cucsa.213300, Cucsa.213350, Cucsa.213370, Cucsa.213460, Cucsa.213560, Cucsa.213570, Cucsa.213590, Cucsa.213600, Cucsa.213610, Cucsa.213650, Cucsa.213660, Cucsa.213740, Cucsa.213750, Cucsa.213810, Cucsa.213860, Cucsa.214060, Cucsa.215300, Cucsa.215730, Cucsa.216930, Cucsa.217770,
Cucsa.217950, Cucsa.218150, Cucsa.218180, Cucsa.218190, Cucsa.218310, Cucsa.218410, Cucsa.218420, Cucsa.218430, Cucsa.218570, Cucsa.218660, Cucsa.218720, Cucsa.218830, Cucsa.218910, Cucsa.218960, Cucsa.219030, Cucsa.219050, Cucsa.219080, Cucsa.219140, Cucsa.219150, Cucsa.219160, Cucsa.219200, Cucsa.219250, Cucsa.219290, Cucsa.219400, Cucsa.219410,
Cucsa.219510, Cucsa.219540, Cucsa.219560, Cucsa.219590, Cucsa.219650, Cucsa.219660, Cucsa.219730, Cucsa.219740, Cucsa.219800, Cucsa.219850, Cucsa.219890, Cucsa.219900, Cucsa.219970, Cucsa.220020, Cucsa.220100, Cucsa.220150, Cucsa.220160, Cucsa.220230, Cucsa.221800, Cucsa.221810, Cucsa.221820, Cucsa.222620, Cucsa.223220, Cucsa.223420, Cucsa.223650,
Cucsa.224260, Cucsa.225270, Cucsa.225470, Cucsa.226070, Cucsa.226270, Cucsa.226470, Cucsa.226870, Cucsa.226920, Cucsa.227400, Cucsa.228020, Cucsa.228080, Cucsa.228210, Cucsa.228240, Cucsa.228330, Cucsa.228370, Cucsa.228410, Cucsa.228440, Cucsa.228800, Cucsa.229240, Cucsa.229250, Cucsa.229470, Cucsa.229670, Cucsa.229700, Cucsa.230720, Cucsa.230790,
Cucsa.231800, Cucsa.231810, Cucsa.231880, Cucsa.231890, Cucsa.231980, Cucsa.231990, Cucsa.232060, Cucsa.232120, Cucsa.232140, Cucsa.232180, Cucsa.232300, Cucsa.232330, Cucsa.232340, Cucsa.232430, Cucsa.232440, Cucsa.232470, Cucsa.232510, Cucsa.232550, Cucsa.232600, Cucsa.232610, Cucsa.232630, Cucsa.232650, Cucsa.232720, Cucsa.233160, Cucsa.233600,
Cucsa.234040, Cucsa.234050, Cucsa.234110, Cucsa.234120, Cucsa.234170, Cucsa.234180, Cucsa.234300, Cucsa.234390, Cucsa.234910, Cucsa.235530, Cucsa.235570, Cucsa.235710, Cucsa.235740, Cucsa.235840, Cucsa.236050, Cucsa.236060, Cucsa.236070, Cucsa.236150, Cucsa.236400, Cucsa.236490, Cucsa.236910, Cucsa.236960, Cucsa.236990, Cucsa.237030, Cucsa.237080,
Cucsa.237350, Cucsa.237440, Cucsa.237450, Cucsa.237460, Cucsa.237650, Cucsa.237820, Cucsa.237980, Cucsa.238090, Cucsa.238100, Cucsa.238230, Cucsa.238250, Cucsa.238290, Cucsa.238440, Cucsa.238460, Cucsa.238490, Cucsa.239180, Cucsa.239370, Cucsa.239380, Cucsa.239450, Cucsa.239460, Cucsa.239470, Cucsa.239490, Cucsa.239550, Cucsa.239620, Cucsa.239670,
Cucsa.239720, Cucsa.239740, Cucsa.239900, Cucsa.240190, Cucsa.240220, Cucsa.240470, Cucsa.240520, Cucsa.240540, Cucsa.240560, Cucsa.240640, Cucsa.240730, Cucsa.240740, Cucsa.240780, Cucsa.240830, Cucsa.240850, Cucsa.240880, Cucsa.240970, Cucsa.240990, Cucsa.241070, Cucsa.241100, Cucsa.241110, Cucsa.241130, Cucsa.241260, Cucsa.241320, Cucsa.241350,
Cucsa.241360, Cucsa.241410, Cucsa.241440, Cucsa.241460, Cucsa.241540, Cucsa.241570, Cucsa.241600, Cucsa.241620, Cucsa.241640, Cucsa.241710, Cucsa.241720, Cucsa.241730, Cucsa.241740, Cucsa.241860, Cucsa.241890, Cucsa.241910, Cucsa.242000, Cucsa.242010, Cucsa.242140, Cucsa.242170, Cucsa.242220, Cucsa.242380, Cucsa.242390, Cucsa.242470, Cucsa.242500,
Cucsa.242560, Cucsa.242590, Cucsa.242610, Cucsa.242650, Cucsa.242700, Cucsa.242710, Cucsa.242720, Cucsa.242730, Cucsa.242750, Cucsa.242770, Cucsa.242880, Cucsa.242960.2, Cucsa.244220, Cucsa.244280, Cucsa.244320, Cucsa.244330, Cucsa.244430, Cucsa.244490, Cucsa.244550, Cucsa.244570, Cucsa.244600, Cucsa.244620, Cucsa.244640, Cucsa.245300, Cucsa.245480,
Cucsa.245500, Cucsa.245580, Cucsa.245590, Cucsa.245670, Cucsa.245700, Cucsa.245730, Cucsa.245750, Cucsa.245820, Cucsa.246950, Cucsa.247770, Cucsa.247850, Cucsa.247870, Cucsa.248080, Cucsa.248410, Cucsa.248440, Cucsa.248580, Cucsa.248840, Cucsa.248890, Cucsa.248930, Cucsa.248980, Cucsa.249000, Cucsa.249010, Cucsa.249280, Cucsa.249310, Cucsa.249320,
Cucsa.249350, Cucsa.249370, Cucsa.249860, Cucsa.249900, Cucsa.249950, Cucsa.249960, Cucsa.249970, Cucsa.249990, Cucsa.250080, Cucsa.250110, Cucsa.250150, Cucsa.250230, Cucsa.250290, Cucsa.250300, Cucsa.250490, Cucsa.250500, Cucsa.250510, Cucsa.250610, Cucsa.250620, Cucsa.251040, Cucsa.251070, Cucsa.251080, Cucsa.251100, Cucsa.251170, Cucsa.251240,
Cucsa.251260, Cucsa.251290, Cucsa.251320, Cucsa.251330, Cucsa.251350, Cucsa.251470, Cucsa.251510, Cucsa.251520, Cucsa.251640, Cucsa.251650, Cucsa.251690, Cucsa.251860, Cucsa.252030, Cucsa.252100, Cucsa.252110, Cucsa.252130, Cucsa.252150, Cucsa.252460, Cucsa.252530, Cucsa.252830, Cucsa.252880, Cucsa.252940, Cucsa.252970, Cucsa.253030, Cucsa.253090,
Cucsa.253100, Cucsa.253160, Cucsa.253200, Cucsa.253240, Cucsa.253310, Cucsa.253320, Cucsa.253330, Cucsa.253340, Cucsa.253520, Cucsa.253550, Cucsa.253570, Cucsa.253690, Cucsa.253740, Cucsa.253750, Cucsa.253910, Cucsa.253960, Cucsa.253990, Cucsa.254020, Cucsa.254030, Cucsa.254040, Cucsa.254050, Cucsa.254130, Cucsa.254140, Cucsa.254170, Cucsa.254190,
Cucsa.254200, Cucsa.254300, Cucsa.254320, Cucsa.254350, Cucsa.254360, Cucsa.254370, Cucsa.254380, Cucsa.254410, Cucsa.254590, Cucsa.254690, Cucsa.254760, Cucsa.254780, Cucsa.254790, Cucsa.254810, Cucsa.254830, Cucsa.254910, Cucsa.254930, Cucsa.254970, Cucsa.255080, Cucsa.255090, Cucsa.255120, Cucsa.255150, Cucsa.255160, Cucsa.255180, Cucsa.255340,
Cucsa.255400, Cucsa.255430, Cucsa.255520, Cucsa.255560, Cucsa.255620, Cucsa.255770, Cucsa.255780, Cucsa.255800, Cucsa.255820, Cucsa.255840, Cucsa.255920, Cucsa.255930, Cucsa.255940, Cucsa.255950, Cucsa.256040, Cucsa.256110, Cucsa.256120, Cucsa.256250, Cucsa.256290, Cucsa.256320, Cucsa.256340, Cucsa.256350, Cucsa.256420, Cucsa.256470, Cucsa.256510,
Cucsa.256600, Cucsa.256740, Cucsa.256750, Cucsa.256760, Cucsa.256880, Cucsa.256910, Cucsa.256940, Cucsa.257110, Cucsa.257180, Cucsa.257220, Cucsa.257250, Cucsa.257360, Cucsa.257430, Cucsa.257500, Cucsa.257510, Cucsa.257530, Cucsa.257580, Cucsa.257610, Cucsa.257690, Cucsa.257720, Cucsa.257730, Cucsa.257790, Cucsa.257810, Cucsa.257970, Cucsa.257980,
Cucsa.257990, Cucsa.258070, Cucsa.258130, Cucsa.258220, Cucsa.258240, Cucsa.258280, Cucsa.258410, Cucsa.258480, Cucsa.258520, Cucsa.258540, Cucsa.258700, Cucsa.258740, Cucsa.258800, Cucsa.258830, Cucsa.258850, Cucsa.258900, Cucsa.258920, Cucsa.258940, Cucsa.258950, Cucsa.259050, Cucsa.259150, Cucsa.259160, Cucsa.259210, Cucsa.259220, Cucsa.259280,
Cucsa.259290, Cucsa.259360, Cucsa.259380, Cucsa.259390, Cucsa.259410, Cucsa.259420, Cucsa.259450, Cucsa.259530, Cucsa.259540, Cucsa.259570, Cucsa.259580, Cucsa.259620, Cucsa.259660, Cucsa.259720, Cucsa.259790, Cucsa.259860, Cucsa.259980, Cucsa.260020, Cucsa.260160, Cucsa.260180, Cucsa.260270, Cucsa.260470, Cucsa.260910, Cucsa.260930, Cucsa.260940,
Cucsa.261690, Cucsa.261770, Cucsa.263420, Cucsa.263500, Cucsa.263980, Cucsa.263990, Cucsa.264040, Cucsa.264770, Cucsa.265610, Cucsa.265810, Cucsa.265840, Cucsa.265890, Cucsa.265900, Cucsa.265910, Cucsa.266070, Cucsa.266080, Cucsa.266090, Cucsa.266220, Cucsa.266320, Cucsa.266330, Cucsa.266990, Cucsa.268950, Cucsa.271050, Cucsa.271150, Cucsa.271160,
Cucsa.271170, Cucsa.271220, Cucsa.271310, Cucsa.271330, Cucsa.271370, Cucsa.271420, Cucsa.271440, Cucsa.271460, Cucsa.271530, Cucsa.271540, Cucsa.271550, Cucsa.271710, Cucsa.271750, Cucsa.271770, Cucsa.271850, Cucsa.271930, Cucsa.271970, Cucsa.272030, Cucsa.272060, Cucsa.272070, Cucsa.272080, Cucsa.272210, Cucsa.272230, Cucsa.272250, Cucsa.272320,
Cucsa.272440, Cucsa.272470, Cucsa.272540, Cucsa.272560, Cucsa.272800, Cucsa.273150, Cucsa.273180, Cucsa.273340, Cucsa.273380, Cucsa.273390, Cucsa.273410, Cucsa.273430, Cucsa.273440, Cucsa.273460, Cucsa.273490, Cucsa.273520, Cucsa.273530, Cucsa.273540, Cucsa.273560, Cucsa.273630, Cucsa.273670, Cucsa.273880, Cucsa.273930, Cucsa.274390, Cucsa.274400,
Cucsa.274420, Cucsa.274750, Cucsa.275240, Cucsa.275490, Cucsa.275560, Cucsa.275700, Cucsa.275710, Cucsa.276300, Cucsa.277310, Cucsa.277340, Cucsa.277350, Cucsa.277790, Cucsa.278240.2, Cucsa.278250, Cucsa.278960, Cucsa.278970, Cucsa.280280, Cucsa.280450, Cucsa.280500, Cucsa.280520, Cucsa.280590, Cucsa.280690, Cucsa.280770, Cucsa.280810, Cucsa.280900,
Cucsa.280990, Cucsa.281110, Cucsa.281410, Cucsa.281550, Cucsa.281860, Cucsa.281910, Cucsa.281980, Cucsa.282010, Cucsa.282050, Cucsa.282070, Cucsa.282100, Cucsa.282130, Cucsa.282540, Cucsa.282590, Cucsa.282690, Cucsa.282730, Cucsa.282740, Cucsa.282840, Cucsa.282880, Cucsa.282930, Cucsa.282940, Cucsa.282970, Cucsa.283000, Cucsa.283130, Cucsa.283190,
Cucsa.283210, Cucsa.283330, Cucsa.283370, Cucsa.283390, Cucsa.283510, Cucsa.283530, Cucsa.283550, Cucsa.283620, Cucsa.283730, Cucsa.283770, Cucsa.283790, Cucsa.283810, Cucsa.283870, Cucsa.283990, Cucsa.284020, Cucsa.284110, Cucsa.284120, Cucsa.284140, Cucsa.284160, Cucsa.284230, Cucsa.284420, Cucsa.284470, Cucsa.284540, Cucsa.284600, Cucsa.284650,
Cucsa.284820, Cucsa.285010, Cucsa.285030, Cucsa.285090, Cucsa.285200, Cucsa.285220, Cucsa.285260, Cucsa.285350, Cucsa.285360, Cucsa.285450, Cucsa.285470, Cucsa.285530, Cucsa.285560, Cucsa.285670, Cucsa.285730, Cucsa.285790, Cucsa.285800, Cucsa.285810, Cucsa.285840, Cucsa.286060, Cucsa.286070, Cucsa.286090, Cucsa.286170, Cucsa.286210, Cucsa.286220,
Cucsa.286230, Cucsa.286270, Cucsa.286280, Cucsa.286330, Cucsa.286340, Cucsa.286360, Cucsa.286400, Cucsa.286460, Cucsa.286480, Cucsa.286540, Cucsa.286550, Cucsa.286610, Cucsa.286620, Cucsa.286630, Cucsa.286780, Cucsa.287240, Cucsa.287860, Cucsa.288550, Cucsa.288580, Cucsa.288780, Cucsa.288860, Cucsa.288880, Cucsa.289040, Cucsa.290260, Cucsa.291270,
Cucsa.291580, Cucsa.291630, Cucsa.291680, Cucsa.291710, Cucsa.291760, Cucsa.291770, Cucsa.291780, Cucsa.291790, Cucsa.291900, Cucsa.292660, Cucsa.293490, Cucsa.293990, Cucsa.295030, Cucsa.295050, Cucsa.295060, Cucsa.295150, Cucsa.296080, Cucsa.297710, Cucsa.297720, Cucsa.298340, Cucsa.298370, Cucsa.298420, Cucsa.298460, Cucsa.298570, Cucsa.299000,
Cucsa.299450, Cucsa.299470, Cucsa.299560, Cucsa.299640, Cucsa.299650, Cucsa.299660, Cucsa.299700, Cucsa.299710, Cucsa.299780, Cucsa.299790, Cucsa.300030, Cucsa.300060, Cucsa.300300, Cucsa.300540, Cucsa.300630, Cucsa.300700, Cucsa.300810, Cucsa.300860, Cucsa.301090, Cucsa.301790, Cucsa.301810, Cucsa.301820, Cucsa.301830, Cucsa.301860, Cucsa.301900,
Cucsa.301910, Cucsa.301920, Cucsa.302020, Cucsa.302070, Cucsa.302150, Cucsa.302300, Cucsa.302330, Cucsa.302440, Cucsa.302480, Cucsa.302750, Cucsa.302820, Cucsa.302960, Cucsa.302970, Cucsa.303030, Cucsa.303040, Cucsa.303230, Cucsa.303240, Cucsa.303260, Cucsa.303310, Cucsa.303360, Cucsa.303370, Cucsa.303380, Cucsa.303390, Cucsa.303430, Cucsa.303440,
Cucsa.303580, Cucsa.303600, Cucsa.303660, Cucsa.303840, Cucsa.304100, Cucsa.304160, Cucsa.304170, Cucsa.304190, Cucsa.304220, Cucsa.304230, Cucsa.305380, Cucsa.306030, Cucsa.306440, Cucsa.306450, Cucsa.306560, Cucsa.306640, Cucsa.306820, Cucsa.306830, Cucsa.306850, Cucsa.306940, Cucsa.306980, Cucsa.307020, Cucsa.307050, Cucsa.307060, Cucsa.307120,
Cucsa.307150, Cucsa.307190, Cucsa.307200, Cucsa.307240, Cucsa.307330, Cucsa.307360, Cucsa.307420, Cucsa.307450, Cucsa.307460, Cucsa.307540, Cucsa.307920, Cucsa.307970, Cucsa.308040, Cucsa.308060, Cucsa.308140, Cucsa.308150, Cucsa.308160, Cucsa.308170, Cucsa.308190, Cucsa.308250, Cucsa.308400, Cucsa.308450, Cucsa.308460, Cucsa.308470, Cucsa.308480,
Cucsa.308520, Cucsa.308530, Cucsa.308540, Cucsa.308580, Cucsa.308590, Cucsa.308620, Cucsa.308630, Cucsa.308800, Cucsa.308870, Cucsa.308900, Cucsa.308920, Cucsa.308940, Cucsa.309000, Cucsa.309270, Cucsa.309340, Cucsa.309410, Cucsa.309470, Cucsa.310350, Cucsa.310450, Cucsa.310460, Cucsa.310470, Cucsa.310510, Cucsa.310530, Cucsa.310610, Cucsa.310730,
Cucsa.310760, Cucsa.310770, Cucsa.310780, Cucsa.310830, Cucsa.310840, Cucsa.310880, Cucsa.310890, Cucsa.310990, Cucsa.311050, Cucsa.311130, Cucsa.311230, Cucsa.311290, Cucsa.311370, Cucsa.311450, Cucsa.311470, Cucsa.311550, Cucsa.311560, Cucsa.311570, Cucsa.311580, Cucsa.311600, Cucsa.311650, Cucsa.311670, Cucsa.311740, Cucsa.311880, Cucsa.311980,
Cucsa.312010, Cucsa.312130, Cucsa.312140, Cucsa.312160, Cucsa.312170, Cucsa.312180, Cucsa.312250, Cucsa.312570, Cucsa.312620, Cucsa.312630, Cucsa.312740, Cucsa.312780, Cucsa.312900, Cucsa.312910, Cucsa.312970, Cucsa.313000, Cucsa.313070, Cucsa.313090, Cucsa.313140, Cucsa.313210, Cucsa.313220, Cucsa.313230, Cucsa.313430, Cucsa.313600, Cucsa.313640,
Cucsa.313660, Cucsa.313730, Cucsa.313820, Cucsa.313900, Cucsa.313910, Cucsa.313940, Cucsa.313950, Cucsa.313970, Cucsa.314010, Cucsa.316070, Cucsa.316100, Cucsa.316820, Cucsa.316830, Cucsa.316900, Cucsa.317130, Cucsa.317380, Cucsa.317390, Cucsa.318570, Cucsa.318640, Cucsa.318720, Cucsa.318750, Cucsa.318860, Cucsa.318870, Cucsa.318900, Cucsa.319420,
Cucsa.319440, Cucsa.319470, Cucsa.319480, Cucsa.319560, Cucsa.319580, Cucsa.319600, Cucsa.319610, Cucsa.319640, Cucsa.319680, Cucsa.319820, Cucsa.320160, Cucsa.320220, Cucsa.320290, Cucsa.320350, Cucsa.320370, Cucsa.320400, Cucsa.320500, Cucsa.320540, Cucsa.320620, Cucsa.320630, Cucsa.320640, Cucsa.320660, Cucsa.320750, Cucsa.320800, Cucsa.321060,
Cucsa.321120, Cucsa.321300, Cucsa.321410, Cucsa.321420, Cucsa.321470, Cucsa.321490, Cucsa.321610, Cucsa.321690, Cucsa.321750, Cucsa.321820, Cucsa.321840, Cucsa.321870, Cucsa.321890, Cucsa.322040, Cucsa.322090, Cucsa.322130, Cucsa.322200, Cucsa.322250, Cucsa.322290, Cucsa.322310, Cucsa.322380, Cucsa.322410, Cucsa.322420, Cucsa.322430, Cucsa.322450,
Cucsa.322460, Cucsa.322480, Cucsa.322490, Cucsa.322530, Cucsa.322590, Cucsa.322620, Cucsa.322740, Cucsa.322810, Cucsa.323010, Cucsa.323030, Cucsa.323050, Cucsa.323070, Cucsa.323170, Cucsa.323240, Cucsa.323250, Cucsa.323770, Cucsa.325260, Cucsa.325760, Cucsa.325770, Cucsa.325790, Cucsa.325860, Cucsa.325870, Cucsa.325880, Cucsa.325900, Cucsa.325950,
Cucsa.325960, Cucsa.325990, Cucsa.326000, Cucsa.326040, Cucsa.326080, Cucsa.326090, Cucsa.326120, Cucsa.326430, Cucsa.326640, Cucsa.326660, Cucsa.327110, Cucsa.327130, Cucsa.327150, Cucsa.327400, Cucsa.327650, Cucsa.327680, Cucsa.327690, Cucsa.327760, Cucsa.327780, Cucsa.327790, Cucsa.327800, Cucsa.327920, Cucsa.327930, Cucsa.327950, Cucsa.328000,
Cucsa.328090, Cucsa.328180, Cucsa.328210, Cucsa.328850, Cucsa.329460, Cucsa.329680, Cucsa.330080, Cucsa.330520, Cucsa.330590, Cucsa.331850, Cucsa.331890, Cucsa.331920, Cucsa.331930, Cucsa.332330, Cucsa.332350, Cucsa.332480, Cucsa.332490, Cucsa.332590, Cucsa.332730, Cucsa.333400, Cucsa.333420, Cucsa.333870, Cucsa.333900, Cucsa.334150, Cucsa.334190,
Cucsa.334300, Cucsa.334570, Cucsa.334600, Cucsa.334680, Cucsa.334870, Cucsa.335470, Cucsa.335480, Cucsa.335500, Cucsa.336000, Cucsa.336830, Cucsa.336980, Cucsa.337020, Cucsa.337030, Cucsa.337090, Cucsa.337120, Cucsa.337210, Cucsa.337220, Cucsa.337240, Cucsa.337370, Cucsa.337420, Cucsa.337450, Cucsa.337570, Cucsa.337610, Cucsa.337660, Cucsa.337690,
Cucsa.337810, Cucsa.337840, Cucsa.337860, Cucsa.337870, Cucsa.337920, Cucsa.338120, Cucsa.338130, Cucsa.338200, Cucsa.338350, Cucsa.338390, Cucsa.338560, Cucsa.338640, Cucsa.338680, Cucsa.338730, Cucsa.338770, Cucsa.338950, Cucsa.339000, Cucsa.339040, Cucsa.339060, Cucsa.339110, Cucsa.339170, Cucsa.339180, Cucsa.339200, Cucsa.339280, Cucsa.339320,
Cucsa.339340, Cucsa.339360, Cucsa.339380, Cucsa.339390, Cucsa.339490, Cucsa.339550.1, Cucsa.339570, Cucsa.339580, Cucsa.339730, Cucsa.339800, Cucsa.339820, Cucsa.339970, Cucsa.340000, Cucsa.340010, Cucsa.340060, Cucsa.340070, Cucsa.340140, Cucsa.340230, Cucsa.340260, Cucsa.340350, Cucsa.340390, Cucsa.340400, Cucsa.340410, Cucsa.340630, Cucsa.340770,
Cucsa.340780, Cucsa.340810, Cucsa.340920, Cucsa.340970, Cucsa.341020, Cucsa.341050, Cucsa.341070, Cucsa.341080, Cucsa.341110, Cucsa.341130, Cucsa.341180, Cucsa.341260, Cucsa.341520, Cucsa.341550, Cucsa.341560, Cucsa.341570, Cucsa.341660, Cucsa.341930, Cucsa.341950, Cucsa.341970, Cucsa.342020, Cucsa.342100, Cucsa.342110, Cucsa.342120, Cucsa.342140,
Cucsa.342290, Cucsa.342330, Cucsa.342430, Cucsa.342490, Cucsa.342520, Cucsa.342580, Cucsa.342600, Cucsa.342610, Cucsa.342620, Cucsa.342670, Cucsa.342770, Cucsa.342800, Cucsa.342890, Cucsa.342900, Cucsa.342910, Cucsa.342970, Cucsa.343040, Cucsa.343120, Cucsa.343220, Cucsa.343260, Cucsa.345320, Cucsa.345750, Cucsa.345870, Cucsa.345890, Cucsa.345990,
Cucsa.346000, Cucsa.346010, Cucsa.346020, Cucsa.346060, Cucsa.348540, Cucsa.348550, Cucsa.348560, Cucsa.348770, Cucsa.348990, Cucsa.349120, Cucsa.349190, Cucsa.349250, Cucsa.349290, Cucsa.349400, Cucsa.349590, Cucsa.349650, Cucsa.349920, Cucsa.350550, Cucsa.350560, Cucsa.350680, Cucsa.350700, Cucsa.350710, Cucsa.350800, Cucsa.350830, Cucsa.350940,
Cucsa.350990, Cucsa.352130, Cucsa.352140, Cucsa.352240, Cucsa.352310, Cucsa.352440, Cucsa.352450, Cucsa.352510, Cucsa.352550, Cucsa.352560, Cucsa.352580, Cucsa.352630, Cucsa.352720, Cucsa.352770, Cucsa.352830, Cucsa.352870, Cucsa.352880, Cucsa.352930, Cucsa.352950, Cucsa.352970, Cucsa.353080, Cucsa.353200, Cucsa.353290, Cucsa.353310, Cucsa.353730,
Cucsa.353750, Cucsa.353810, Cucsa.353910, Cucsa.353940, Cucsa.355580, Cucsa.355650, Cucsa.355670, Cucsa.355700, Cucsa.355720, Cucsa.355940, Cucsa.356030, Cucsa.356180, Cucsa.356230, Cucsa.356300, Cucsa.356430, Cucsa.356650, Cucsa.357280, Cucsa.357340, Cucsa.357360, Cucsa.357410, Cucsa.357480, Cucsa.357510, Cucsa.357530, Cucsa.357540, Cucsa.357570,
Cucsa.357590, Cucsa.358620, Cucsa.358660, Cucsa.358960, Cucsa.359030, Cucsa.359070, Cucsa.359120, Cucsa.359260, Cucsa.359410, Cucsa.359470, Cucsa.359560, Cucsa.359620, Cucsa.359690, Cucsa.359700, Cucsa.359780, Cucsa.359820, Cucsa.359960, Cucsa.360020, Cucsa.360080, Cucsa.360260, Cucsa.360350, Cucsa.360380, Cucsa.360410, Cucsa.360440, Cucsa.360530,
Cucsa.360550, Cucsa.360630, Cucsa.360640, Cucsa.360800, Cucsa.361010, Cucsa.361060, Cucsa.361110, Cucsa.361400, Cucsa.361610, Cucsa.362130, Cucsa.362140, Cucsa.362380, Cucsa.362390, Cucsa.362460, Cucsa.362510, Cucsa.362520, Cucsa.362530, Cucsa.362740, Cucsa.362820, Cucsa.362840, Cucsa.362870, Cucsa.362930, Cucsa.362960, Cucsa.363020, Cucsa.363070,
Cucsa.363490, Cucsa.363650, Cucsa.363990, Cucsa.364050, Cucsa.364130, Cucsa.364140, Cucsa.364160, Cucsa.364230, Cucsa.364340, Cucsa.364430, Cucsa.364640, Cucsa.364800, Cucsa.364830, Cucsa.364900, Cucsa.364910, Cucsa.364960, Cucsa.364970, Cucsa.365050, Cucsa.365180, Cucsa.365230, Cucsa.365360, Cucsa.365450, Cucsa.365470, Cucsa.365550, Cucsa.365580,
Cucsa.365610, Cucsa.365620, Cucsa.365670, Cucsa.365680, Cucsa.365690, Cucsa.365790, Cucsa.365800, Cucsa.365820, Cucsa.365850, Cucsa.365910, Cucsa.365950, Cucsa.366400, Cucsa.366420, Cucsa.366480, Cucsa.366490, Cucsa.366530, Cucsa.366550, Cucsa.366560, Cucsa.366600, Cucsa.366780, Cucsa.366790, Cucsa.366820, Cucsa.367010, Cucsa.367020, Cucsa.367050,
Cucsa.367080, Cucsa.367100, Cucsa.367180, Cucsa.367210, Cucsa.367220, Cucsa.367260, Cucsa.367270, Cucsa.368350, Cucsa.368380, Cucsa.368390, Cucsa.368420, Cucsa.368530, Cucsa.368550, Cucsa.368590, Cucsa.368630, Cucsa.368720, Cucsa.368920, Cucsa.369180, Cucsa.370340, Cucsa.370390, Cucsa.370500, Cucsa.370530, Cucsa.370610, Cucsa.370810, Cucsa.372760,
Cucsa.373350, Cucsa.373400, Cucsa.373430, Cucsa.373440.1, Cucsa.374110, Cucsa.374160, Cucsa.374220, Cucsa.374310, Cucsa.374330, Cucsa.374420, Cucsa.374680, Cucsa.374690, Cucsa.375260, Cucsa.375290, Cucsa.375370, Cucsa.375430, Cucsa.377320, Cucsa.377330, Cucsa.377360, Cucsa.377800, Cucsa.377880, Cucsa.377960, Cucsa.377970, Cucsa.378180, Cucsa.378450,
Cucsa.378470, Cucsa.378480, Cucsa.378540, Cucsa.378550, Cucsa.378560, Cucsa.378590, Cucsa.378600, Cucsa.378660, Cucsa.378680, Cucsa.378720, Cucsa.378890, Cucsa.378990, Cucsa.379730, Cucsa.379750, Cucsa.379790, Cucsa.379840, Cucsa.379890, Cucsa.379900, Cucsa.379950, Cucsa.380880, Cucsa.381290, Cucsa.381310, Cucsa.381800, Cucsa.381860, Cucsa.381890,
Cucsa.381900, Cucsa.382010, Cucsa.382140, Cucsa.382210, Cucsa.382430, Cucsa.383160, Cucsa.383350, Cucsa.383510, Cucsa.383580, Cucsa.383610, Cucsa.383690, Cucsa.383760, Cucsa.383820, Cucsa.383830, Cucsa.383880, Cucsa.383890, Cucsa.384710, Cucsa.384720, Cucsa.385140, Cucsa.385240, Cucsa.385250, Cucsa.385310, Cucsa.385380, Cucsa.385500, Cucsa.385620,
Cucsa.385650, Cucsa.385670, Cucsa.385720, Cucsa.385730, Cucsa.385780, Cucsa.385800, Cucsa.385890, Cucsa.386110, Cucsa.386120, Cucsa.386130, Cucsa.386630, Cucsa.386660, Cucsa.386670, Cucsa.386690, Cucsa.386730, Cucsa.386800, Cucsa.386810, Cucsa.386830, Cucsa.387970, Cucsa.387990, Cucsa.388010, Cucsa.388040, Cucsa.388080, Cucsa.388280, Cucsa.388310,
Cucsa.388420, Cucsa.388430, Cucsa.388470, Cucsa.388510, Cucsa.388630, Cucsa.388740, Cucsa.388750, Cucsa.391500, Cucsa.391510, Cucsa.391610, Cucsa.391620, Cucsa.391640, Cucsa.391750, Cucsa.391760, Cucsa.391890, Cucsa.391910, Cucsa.392000, Cucsa.392050, Cucsa.392070, Cucsa.392150, Cucsa.392170, Cucsa.392180, Cucsa.392740, Cucsa.392820, Cucsa.393860,
Cucsa.393990, Cucsa.394080, Cucsa.394130, Cucsa.394180, Cucsa.394290, Cucsa.394360, Cucsa.394390, Cucsa.394470, Cucsa.394490, Cucsa.394520, Cucsa.394710, Cucsa.394750, Cucsa.394760, Cucsa.394830, Cucsa.394980, Cucsa.395010, Cucsa.395040, Cucsa.395070, Cucsa.395100, Cucsa.395180, Cucsa.395320, Cucsa.395380, Cucsa.395430, Cucsa.395500, Cucsa.395690,
Cucsa.395710, Cucsa.395760, Cucsa.395800, Cucsa.395890, Cucsa.396030, Cucsa.396050, Cucsa.396060, Cucsa.396130, Cucsa.397160, Cucsa.397190, Cucsa.397210, Cucsa.397270, Cucsa.397300, Cucsa.397320, Cucsa.397620, Cucsa.397780, Cucsa.397900, Cucsa.397960, Cucsa.397990, Cucsa.398050, Cucsa.398180, Cucsa.398200, Cucsa.398210, Cucsa.398220, Cucsa.398290,
Cucsa.398770, Cucsa.399980, Cucsa.399990

Regulon: Cucsa.271720 targets
